A KEGG organism pathway
Organism: Phasianus colchicus (Ring-necked pheasant) (Eukaryotes > Animals > Birds > Galliformes)
Derived from the reference map by orthology, which does not show that the pathway is active here.

Interactions and regulation (reference wiring, genes placed by orthology)
L-Leucine inhibits SESN2.
SESN2 inhibits MIOS group (MIOS, SEH1L, WDR24, WDR59, SEC13).
MIOS group inhibits DEPDC5/NPRL2/NPRL3.
DEPDC5/NPRL2/NPRL3 inhibits 116229726 [RRAGA_B].
116229726 [RRAGA_B] binds RRAGC/RRAGD.
L-Arginine inhibits CASTOR1.
CASTOR1 inhibits MIOS group.
CASTOR1 binds CASTOR2.
SLC7A5 binds SLC3A2.
AMP activates PRKAA1/PRKAA2.
PRKAA1/PRKAA2 activates the complex of TSC1/TSC2 + TBC1D7 by phosphorylation.
PRKAA1/PRKAA2 inhibits MTOR by phosphorylation.
The complex of TSC1/TSC2 + TBC1D7 inhibits RHEB.
RHEB activates MTOR.
MTOR binds MLST8, TELO2, RPTOR and TTI1.
MTOR activates CLIP1, GRB10, LPIN2/LPIN1 and RPS6KB1/RPS6KB2 by phosphorylation.
MTOR inhibits ULK1/ULK2 and EIF4EBP1 by phosphorylation.
TELO2 binds TTI1.
EIF4EBP1 inhibits EIF4E1B/EIF4E2/EIF4E.
RPS6KB1/RPS6KB2 activates EIF4B and RPS6 by phosphorylation.
The complex of STK11 + STRADA/STRADB + CAB39/CAB39L activates PRKAA1/PRKAA2 by phosphorylation.
SLC38A9 activates LAMTOR1 group (LAMTOR1, LAMTOR2, LAMTOR3, LAMTOR5).
LAMTOR1 group activates the complex of 116229726 [RRAGA_B] + RRAGC/RRAGD.
The complex of 116229726 [RRAGA_B] + RRAGC/RRAGD activates MTOR.
ATP6V1A group (ATP6V1A, ATP6V1B1, ATP6V1B2, ATP6V1C1, ATP6V1C2, ATP6V1D, ATP6V1E1, ATP6V1F, ATP6V1G3, ATP6V1G1, ATP6V1H, 116238450 [ATPeV1A]) activates LAMTOR1 group.
FNIP1/FNIP2 binds FLCN.
The complex of FLCN + FNIP1/FNIP2 activates the complex of 116229726 [RRAGA_B] + RRAGC/RRAGD.
SKP2 inhibits 116229726 [RRAGA_B] by ubiquitination.
RNF152 inhibits 116229726 [RRAGA_B] by ubiquitination.
WNT1 group (WNT1, WNT2B, WNT2, WNT3, WNT3A, WNT4, WNT5B, WNT5A, WNT6, WNT7B, WNT7A, WNT8A, WNT8B, WNT9B, WNT9A, WNT10A, WNT11, WNT16) activates the complex of FZD7 group (FZD7, FZD1, FZD2, FZD3, FZD4, FZD5, FZD8, FZD6, FZD9, FZD10) + LRP6/LRP5.
The complex of FZD7 group + LRP6/LRP5 activates DVL3/DVL1.
DVL3/DVL1 inhibits GSK3B.
GSK3B activates the complex of TSC1/TSC2 + TBC1D7 by phosphorylation.
FZD7 group binds LRP6/LRP5.
TNFRSF1A activates IKBKB.
IKBKB inhibits the complex of TSC1/TSC2 + TBC1D7 by phosphorylation.
DDIT4 activates the complex of TSC1/TSC2 + TBC1D7.
DEPTOR/116226828 [DEPTOR] inhibits MTOR.
PTEN inhibits Phosphatidylinositol-3,4,5-trisphosphate by phosphorylation.
Phosphatidylinositol-3,4,5-trisphosphate activates PDPK1.
PDPK1 activates AKT3/AKT1 by phosphorylation.
AKT3/AKT1 activates CHUK.
AKT3/AKT1 inhibits the complex of TSC1/TSC2 + TBC1D7 by phosphorylation.
CHUK activates MTOR by phosphorylation.
MTOR binds RICTOR.
MTOR activates RHOA, PRKCA/PRKCB and SGK1 by phosphorylation.
RICTOR binds MAPKAP1 and PRR5L/PRR5.
INS activates IGF1R/INSR.
IGF1R/INSR activates GRB2 and IRS1.
GRB2 activates SOS1/SOS2.
SOS1/SOS2 activates HRAS/KRAS/NRAS.
HRAS/KRAS/NRAS activates BRAF/RAF1.
BRAF/RAF1 activates MAP2K1/MAP2K2 by phosphorylation.
MAP2K1/MAP2K2 activates MAPK1 by phosphorylation.
MAPK1 activates RPS6KA6 group (RPS6KA6, RPS6KA1, RPS6KA3, RPS6KA2) by phosphorylation.
MAPK1 inhibits the complex of TSC1/TSC2 + TBC1D7 by phosphorylation.
RPS6KA6 group inhibits the complex of TSC1/TSC2 + TBC1D7 by phosphorylation.
IRS1 activates PIK3CB group (PIK3CB, PIK3CD, PIK3CA, PIK3R2, PIK3R1, 116234220 [PIK3R1_2_3]) by phosphorylation.
PIK3CB group activates Phosphatidylinositol-3,4,5-trisphosphate.
PIK3CB group activates MTOR by phosphorylation.
GRB10 inhibits IGF1R/INSR.
RPS6KB1/RPS6KB2 inhibits IRS1 by phosphorylation.

Genes
SLC7A5 (116243946): large neutral amino acids transporter small subunit 1 [K13780]
SLC3A2 (116237754): 4F2 cell-surface antigen heavy chain [K06519]
SLC38A9 (116239405): sodium-coupled neutral amino acid transporter 9 isoform X1 [K14995]
116238450: V-type proton ATPase catalytic subunit A-like [K02145; EC 7.1.2.2]
ATP6V1A (116242412): V-type proton ATPase catalytic subunit A [K02145; EC 7.1.2.2]
ATP6V1B1 (116225647): LOW QUALITY PROTEIN: V-type proton ATPase subunit B, kidney isoform [K02147]
ATP6V1B2 (116234554): V-type proton ATPase subunit B, brain isoform [K02147]
ATP6V1C1 (116227664): V-type proton ATPase subunit C 1 [K02148]
ATP6V1C2 (116240405): V-type proton ATPase subunit C 2 [K02148]
ATP6V1D (116229294): V-type proton ATPase subunit D [K02149]
ATP6V1E1 (116226874): V-type proton ATPase subunit E 1 [K02150]
ATP6V1F (116243110): V-type proton ATPase subunit F [K02151]
ATP6V1G3 (116230388): V-type proton ATPase subunit G 3 [K02152]
ATP6V1G1 (116234169): V-type proton ATPase subunit G 1 [K02152]
ATP6V1H (116242155): V-type proton ATPase subunit H [K02144]
LAMTOR1 (116233914): ragulator complex protein LAMTOR1 [K20397]
LAMTOR2 (116239137): ragulator complex protein LAMTOR2 [K20398]
LAMTOR3 (116238896): ragulator complex protein LAMTOR3 [K04370]
LAMTOR5 (116236984): ragulator complex protein LAMTOR5 [K16344]
FLCN (116237683): folliculin [K09594]
FNIP1 (116232226): folliculin-interacting protein 1 isoform X1 [K20400]
FNIP2 (116243182): folliculin-interacting protein 2 isoform X1 [K20401]
116229726: ras-related GTP-binding protein A [K16185]
RRAGC (116230040): ras-related GTP-binding protein C [K16186]
RRAGD (116240699): ras-related GTP-binding protein D [K16186]
SESN2 (116230090): sestrin-2 [K20394]
CASTOR1 (116228359): cytosolic arginine sensor for mTORC1 subunit 1 isoform X1 [K23080]
CASTOR2 (116228200): cytosolic arginine sensor for mTORC1 subunit 2 [K23081]
MIOS (116243298): GATOR complex protein MIOS [K20407]
SEH1L (116226222): nucleoporin SEH1 isoform X1 [K14299]
WDR24 (116230271): GATOR complex protein WDR24 isoform X1 [K20408]
WDR59 (116243949): GATOR complex protein WDR59 isoform X1 [K20409]
SEC13 (116236562): protein SEC13 homolog [K14004]
DEPDC5 (116228452): GATOR complex protein DEPDC5 isoform X1 [K20404]
NPRL2 (116232313): GATOR complex protein NPRL2 [K20405]
NPRL3 (116230219): GATOR complex protein NPRL3 isoform X1 [K20406]
SKP2 (116238633): S-phase kinase-associated protein 2 [K03875]
RNF152 (116226383): E3 ubiquitin-protein ligase RNF152 [K15705; EC 2.3.2.27]
RPTOR (116232521): regulatory-associated protein of mTOR isoform X1 [K07204]
MTOR (116242610): serine/threonine-protein kinase mTOR [K07203; EC 2.7.11.1]
116226828: DEP domain-containing mTOR-interacting protein-like [K20402]
DEPTOR (116227706): DEP domain-containing mTOR-interacting protein [K20402]
MLST8 (116237416): target of rapamycin complex subunit LST8 isoform X1 [K08266]
TELO2 (116230320): telomere length regulation protein TEL2 homolog [K11137]
TTI1 (116225740): TELO2-interacting protein 1 homolog [K20403]
CLIP1 (116228597): CAP-Gly domain-containing linker protein 1 isoform X1 [K10421]
GRB10 (116226325): growth factor receptor-bound protein 10 [K20064]
LPIN2 (116226178): phosphatidate phosphatase LPIN2 isoform X1 [K15728; EC 3.1.3.4]
LPIN1 (116240397): phosphatidate phosphatase LPIN1 isoform X1 [K15728; EC 3.1.3.4]
ULK1 (116228682): serine/threonine-protein kinase ULK1 isoform X1 [K21357; EC 2.7.11.1]
ULK2 (116227994): serine/threonine-protein kinase ULK2 [K08269; EC 2.7.11.1]
EIF4EBP1 (116234537): eukaryotic translation initiation factor 4E-binding protein 1 [K07205]
EIF4E1B (116231903): eukaryotic translation initiation factor 4E type 1B [K03259]
EIF4E2 (116235386): eukaryotic translation initiation factor 4E type 2 isoform X1 [K03259]
EIF4E (116239118): eukaryotic translation initiation factor 4E [K03259]
RPS6KB1 (116227961): ribosomal protein S6 kinase beta-1 isoform X1 [K04688; EC 2.7.11.1]
RPS6KB2 (116242909): ribosomal protein S6 kinase beta-2 [K04688; EC 2.7.11.1]
EIF4B (116235221): eukaryotic translation initiation factor 4B isoform X1 [K03258]
RPS6 (116239791): 40S ribosomal protein S6 [K02991]
STRADA (116233804): STE20-related kinase adapter protein alpha isoform X1 [K08271]
STRADB (116233980): STE20-related kinase adapter protein beta isoform X1 [K17532]
STK11 (116235801): serine/threonine-protein kinase STK11 isoform X1 [K07298; EC 2.7.11.1]
CAB39 (116230953): calcium-binding protein 39 [K08272]
CAB39L (116244109): calcium-binding protein 39-like [K08272]
PRKAA1 (116229821): 5'-AMP-activated protein kinase catalytic subunit alpha-1 [K07198; EC 2.7.11.31]
PRKAA2 (116235218): 5'-AMP-activated protein kinase catalytic subunit alpha-2 [K07198; EC 2.7.11.31]
TSC1 (116234278): hamartin isoform X1 [K07206]
TSC2 (116237652): tuberin isoform X1 [K07207]
TBC1D7 (116226461): TBC1 domain family member 7-like [K20396]
RHEB (116238317): GTP-binding protein Rheb [K07208]
DDIT4 (116235047): DNA damage-inducible transcript 4 protein [K08270]
WNT1 (116239277): proto-oncogene Wnt-1 [K03209]
WNT2B (116236884): protein Wnt-2b [K00182]
WNT2 (116243951): protein Wnt-2 [K00182]
WNT3 (116233785): proto-oncogene Wnt-3 [K00312]
WNT3A (116238258): protein Wnt-3a [K00312]
WNT4 (116238349): protein Wnt-4 [K00408]
WNT5B (116226865): protein Wnt-5b [K00444]
WNT5A (116238550): protein Wnt-5a isoform X1 [K00444]
WNT6 (116227318): protein Wnt-6 isoform X1 [K00445]
WNT7B (116231400): protein Wnt-7b isoform X1 [K00572]
WNT7A (116238773): protein Wnt-7a [K00572]
WNT8A (116232189): protein Wnt-8a [K00714]
WNT8B (116234488): LOW QUALITY PROTEIN: protein Wnt-8b [K00714]
WNT9B (116233786): protein Wnt-9b [K01064]
WNT9A (116238264): protein Wnt-9a [K01064]
WNT10A (116227317): protein Wnt-10a [K01357]
WNT11 (116233882): protein Wnt-11 [K01384]
WNT16 (116243794): protein Wnt-16 [K01558]
FZD7 (116233988): frizzled-7 [K02432]
FZD1 (116243240): frizzled-1 [K02432]
FZD2 (116233849): frizzled-2 [K02235]
FZD3 (116235609): frizzled-3 [K02329]
FZD4 (116241923): frizzled-4 [K02354]
FZD5 (116233997): frizzled-5 [K02375]
FZD8 (116244417): frizzled-8 [K02375]
FZD6 (116227665): frizzled-6 [K02376]
FZD9 (116227850): frizzled-9 [K02842]
FZD10 (116228666): frizzled-10 [K02842]
LRP6 (116235191): low-density lipoprotein receptor-related protein 6 [K03068]
LRP5 (116238995): low-density lipoprotein receptor-related protein 5 isoform X1 [K03068]
DVL3 (116235391): segment polarity protein dishevelled homolog DVL-3 isoform X1 [K02353]
DVL1 (116242705): segment polarity protein dishevelled homolog DVL-1 isoform X1 [K02353]
GSK3B (116242399): glycogen synthase kinase-3 beta [K03083; EC 2.7.11.26]
TNFRSF1A (116242339): tumor necrosis factor receptor superfamily member 1A isoform X1 [K03158]
IKBKB (116234507): inhibitor of nuclear factor kappa-B kinase subunit beta [K07209; EC 2.7.11.10]
INS (116242868): insulin [K04526]
INSR (116235701): insulin receptor isoform X1 [K04527; EC 2.7.10.1]
IGF1R (116225423): insulin-like growth factor 1 receptor isoform X1 [K05087; EC 2.7.10.1]
GRB2 (116232358): growth factor receptor-bound protein 2 [K04364]
SOS1 (116231242): son of sevenless homolog 1 [K03099]
SOS2 (116234585): son of sevenless homolog 2 isoform X1 [K03099]
HRAS (116239023): GTPase HRas [K02833]
KRAS (116231417): GTPase KRas isoform X1 [K07827]
NRAS (116237002): GTPase NRas [K07828]
BRAF (116226814): serine/threonine-protein kinase B-raf isoform X1 [K04365; EC 2.7.11.1]
RAF1 (116238931): RAF proto-oncogene serine/threonine-protein kinase isoform X1 [K04366; EC 2.7.11.1]
MAP2K1 (116225470): dual specificity mitogen-activated protein kinase kinase 1 [K04368; EC 2.7.12.2]
MAP2K2 (116235833): dual specificity mitogen-activated protein kinase kinase 2 isoform X1 [K04369; EC 2.7.12.2]
MAPK1 (116228725): mitogen-activated protein kinase 1 isoform X1 [K04371; EC 2.7.11.24]
RPS6KA6 (116229679): ribosomal protein S6 kinase alpha-6 [K04373; EC 2.7.11.1]
RPS6KA1 (116230155): ribosomal protein S6 kinase alpha-1 isoform X1 [K04373; EC 2.7.11.1]
RPS6KA3 (116232754): ribosomal protein S6 kinase alpha-3 isoform X1 [K04373; EC 2.7.11.1]
RPS6KA2 (116242257): ribosomal protein S6 kinase alpha-2 [K04373; EC 2.7.11.1]
IRS1 (116230914): insulin receptor substrate 1 [K16172]
116234220: phosphatidylinositol 3-kinase regulatory subunit gamma [K02649]
PIK3R2 (116235709): phosphatidylinositol 3-kinase regulatory subunit beta isoform X1 [K02649]
PIK3R1 (116239922): phosphatidylinositol 3-kinase regulatory subunit alpha isoform X1 [K02649]
PIK3CB (116230949): phosphatidylinositol 4,5-bisphosphate 3-kinase catalytic subunit beta isoform [K00922; EC 2.7.1.153]
PIK3CD (116242673): phosphatidylinositol 4,5-bisphosphate 3-kinase catalytic subunit delta isoform isoform X1 [K00922; EC 2.7.1.153]
PIK3CA (116243400): phosphatidylinositol 4,5-bisphosphate 3-kinase catalytic subunit alpha isoform [K00922; EC 2.7.1.153]
PTEN (116234768): phosphatidylinositol 3,4,5-trisphosphate 3-phosphatase and dual-specificity protein phosphatase PTEN [K01110; EC 3.1.3.16, 3.1.3.48, 3.1.3.67]
PDPK1 (116237470): 3-phosphoinositide-dependent protein kinase 1 isoform X1 [K06276; EC 2.7.11.1]
AKT3 (116228668): RAC-gamma serine/threonine-protein kinase [K04456; EC 2.7.11.1]
AKT1 (116228799): RAC-alpha serine/threonine-protein kinase [K04456; EC 2.7.11.1]
CHUK (116234780): inhibitor of nuclear factor kappa-B kinase subunit alpha [K04467; EC 2.7.11.10]
MAPKAP1 (116234401): target of rapamycin complex 2 subunit MAPKAP1 isoform X1 [K20410]
RICTOR (116229816): rapamycin-insensitive companion of mTOR [K08267]
PRR5L (116229117): proline-rich protein 5-like [K20411]
PRR5 (116231451): proline-rich protein 5 isoform X1 [K20411]
RHOA (116240932): transforming protein RhoA isoform X1 [K04513]
PRKCA (116232465): protein kinase C alpha type [K02677; EC 2.7.11.13]
PRKCB (116237359): protein kinase C beta type isoform X1 [K19662; EC 2.7.11.13]
SGK1 (116240381): serine/threonine-protein kinase Sgk1 isoform X1 [K13302; EC 2.7.11.1]

Name of this pathway: mTOR signaling pathway - Phasianus colchicus (Ring-necked pheasant)
KEGG pathway pcoc04150
Class: Environmental Information Processing > Signal transduction

The mammalian (mechanistic) target of rapamycin (mTOR) is a highly conserved serine/threonine protein kinase, which exists in two complexes termed mTOR complex 1 (mTORC1) and 2 (mTORC2). mTORC1 contains mTOR, Raptor, PRAS40, Deptor, mLST8, Tel2 and Tti1. mTORC1 is activated by the presence of growth factors, amino acids, energy status, stress and oxygen levels to regulate several biological processes, including lipid metabolism, autophagy, protein synthesis and ribosome biogenesis. On the other hand, mTORC2, which consists of mTOR, mSin1, Rictor, Protor, Deptor, mLST8, Tel2 and Tti1, responds to growth factors and controls cytoskeletal organization, metabolism and survival.
